Menaquinone biosynthesis in Rugamonas brunnea

Class: Quinol/quinone metabolism. Proteins placed by automatic annotation (unreviewed entries).

Sub-pathway: menaquinol from 1,4-dihydroxy-2-naphthoate
Step 2 of 2: demethylmenaquinone methyltransferase (EC 2.1.1.163); 2-methoxy-6-polyprenyl-1,4-benzoquinol methylase (EC 2.1.1.201). Genes: ubiE (H3H37_10240, A0A7W2ERS3)
  a 2-demethylmenaquinol + S-adenosyl-L-methionine = a menaquinol + S-adenosyl-L-homocysteine + H(+) [RHEA:42640]
  a 2-methoxy-6-(all-trans-polyprenyl)benzene-1,4-diol + S-adenosyl-L-methionine = a 5-methoxy-2-methyl-3-(all-trans-polyprenyl)benzene-1,4-diol + S-adenosyl-L-homocysteine + H(+) [RHEA:28286]
